Sphingolipid metabolism in Aleadryas rufinucha

Class: Lipid metabolism. Proteins placed by automatic annotation (unreviewed entries).

Member: sphingomyelin phosphodiesterase (EC 3.1.4.12). Genes: Smpd3 (ALERUF_R01470, A0A7K8HBT3)
  a sphingomyelin + H2O = phosphocholine + an N-acylsphing-4-enine + H(+) [RHEA:19253]
  an N-(acyl)-sphingosylphosphocholine + H2O = an N-acyl-sphingoid base + phosphocholine + H(+) [RHEA:45300]
  1-hexadecanoyl-sn-glycero-3-phosphocholine + H2O = 1-hexadecanoyl-sn-glycerol + phosphocholine + H(+) [RHEA:41119]
  1-O-octadecyl-sn-glycero-3-phosphocholine + H2O = 1-O-octadecyl-sn-glycerol + phosphocholine + H(+) [RHEA:39923]
  a sphingosylphosphocholine + H2O = a sphingoid base + phosphocholine + H(+) [RHEA:45296]
  N-(hexadecanoyl)-sphing-4-enine-1-phosphocholine + H2O = N-hexadecanoylsphing-4-enine + phosphocholine + H(+) [RHEA:45644]
  N-(15Z-tetracosenoyl)sphing-4-enine-1-phosphocholine + H2O = N-(15Z-tetracosenoyl)-sphing-4-enine + phosphocholine + H(+) [RHEA:45320]
  N-(tetracosanoyl)-sphing-4-enine-1-phosphocholine + H2O = N-tetracosanoyl-sphing-4-enine + phosphocholine + H(+) [RHEA:45324]
Member: ceramidase (EC 3.5.1.23). Genes: Acer1 (ALERUF_R09955, A0A7K8HL17), Acer3 (ALERUF_R05353, A0A7K8I3J0), Acer2 (ALERUF_R03851, A0A7K8I5K9)
  an N-acylsphing-4-enine + H2O = sphing-4-enine + a fatty acid [RHEA:20856]
  N-(9Z-octadecenoyl)-sphing-4-enine + H2O = sphing-4-enine + (9Z)-octadecenoate [RHEA:41299]
  an N-acylsphinganine + H2O = sphinganine + a fatty acid [RHEA:33551]
Member. Genes: Cers3 (ALERUF_R07531, A0A7K8H6N2), Cers6 (ALERUF_R04433, A0A7K8HGT4), Cers5 (ALERUF_R12198, A0A7K8HRE6), Cers4 (ALERUF_R08120, A0A7K8I6X3)
  sphinganine + octadecanoyl-CoA = N-(octadecanoyl)-sphinganine + CoA + H(+) [RHEA:36547]
Member. Genes: Ugcg (ALERUF_R12778, A0A7K8HP63)
  N-(9Z-octadecenoyl)-sphing-4-enine + UDP-alpha-D-xylose = beta-D-xylosyl-(1<->1')-N-(9Z-octadecenoyl)-sphing-4-enine + UDP + H(+) [RHEA:70247]
  UDP-alpha-D-xylose + an N-acylsphing-4-enine = a beta-D-xylosyl-(1<->1')-N-acylsphing-4-enine + UDP + H(+) [RHEA:70243]
Other members. Genes: Sptssb_0 (ALERUF_R08291, A0A7K8HIY3), Sptssb_1 (ALERUF_R02661, A0A7K8HX82)
